One subsystem of Gut microbiome atlas model msp_0769, a genome-scale metabolic model of Agathobaculum butyriciproducens (metagenomic species pangenome msp_0769): 60 reactions.
The model file names no subsystems; reactions are grouped by the subsystem or pathway that their identifiers have in BiGG, VMH, KEGG or MetaCyc, so a group may be only a fragment of its pathway.

1. ATP phosphohydrolase (protein-secreting), EC 3.6.1.3, 3.6.1.5, 3.6.1.8, 3.6.1.15, 3.6.3.1, 3.6.3.2, 3.6.3.3, 3.6.3.4, 3.6.3.5, 3.6.3.6, 3.6.3.7, 3.6.3.8, 3.6.3.9, 3.6.3.10, 3.6.3.11, 3.6.3.12, 3.6.3.14, 3.6.3.15, 3.6.3.16, 3.6.3.17, 3.6.3.18, 3.6.3.19, 3.6.3.20, 3.6.3.21, 3.6.3.22, 3.6.3.23, 3.6.3.24, 3.6.3.25, 3.6.3.26, 3.6.3.27, 3.6.3.28, 3.6.3.29, 3.6.3.30, 3.6.3.31, 3.6.3.32, 3.6.3.33, 3.6.3.34, 3.6.3.35, 3.6.3.36, 3.6.3.37, 3.6.3.38, 3.6.3.39, 3.6.3.40, 3.6.3.41, 3.6.3.42, 3.6.3.43, 3.6.3.44, 3.6.3.46, 3.6.3.47, 3.6.3.48, 3.6.3.49, 3.6.3.50, 3.6.3.51, 3.6.3.52, 3.6.3.53, 3.6.4.1, 3.6.4.2, 3.6.4.3, 3.6.4.4, 3.6.4.5, 3.6.4.6, 3.6.4.7, 3.6.4.8, 3.6.4.9, 3.6.4.10, 3.6.4.11, 3.6.1.-
   H2O + ATP => ADP + Phosphate + H+  (cytosol)

2. ATP pyrophosphate-lyase (cyclizing), EC 4.6.1.1
   ATP => PPi + cAMP  (cytosol)

3. Adenosine 3',5'-phosphate 5'-nucleotidohydrolase, EC 3.1.4.17
   H2O + cAMP => AMP  (cytosol)

4. P1,P4-Bis(5'-nucleosyl)-tetraphosphate nucleotidebisphosphohydrolase, EC 3.6.1.41
   H2O + AppppA => 2 ADP  (cytosol)

5. ATP:AMP phosphotransferase, EC 2.7.4.3
   ATP + AMP <=> 2 ADP  (cytosol)

6. ATP:carbamate phosphotransferase, EC 2.7.2.2
   ATP + CO2 + NH3 <=> ADP + H+ + Carbamoylphosphate  (cytosol)

7. AMP phosphoribohydrolase, EC 3.2.2.4
   H2O + AMP <=> ribose-5-phosphate + Adenine  (cytosol)

8. AMP:pyrophosphate phosphoribosyltransferase, EC 2.4.2.7, 2.4.2.8
   PRPP + Adenine => PPi + AMP  (cytosol)

9. Adenosine:orthophosphate ribosyltransferase, EC 2.4.2.1
   Phosphate + H+ + Adenosine <=> Adenine + Ribose 1-phosphate  (cytosol)

10. Deoxyadenosine:orthophosphate ribosyltransferase, EC 2.4.2.1, 2.4.2.4
   Phosphate + H+ + Deoxyadenosine <=> Adenine + deoxyribose-1-phosphate  (cytosol)

11. Deoxyguanosine:orthophosphate ribosyltransferase, EC 2.4.2.1, 2.4.2.4
   Phosphate + H+ + Deoxyguanosine <=> Guanine + deoxyribose-1-phosphate  (cytosol)

12. GMP:pyrophosphate phosphoribosyltransferase, EC 2.4.2.7, 2.4.2.8, 2.4.2.22
   PRPP + Guanine => PPi + GMP  (cytosol)

13. ATP:(d)GMP phosphotransferase, EC 2.7.4.8
   ATP + GMP <=> ADP + GDP  (cytosol)

14. Guanosine 5'-monophosphate phosphohydrolase, EC 3.1.3.5, 3.1.3.5
   H2O + GMP => Phosphate + H+ + Guanosine  (cytosol)

15. guanosine:orthophosphate ribosyltransferase, EC 2.4.2.1, 2.4.2.15
   Phosphate + H+ + Guanosine <=> Guanine + Ribose 1-phosphate  (cytosol)

16. Guanine aminohydrolase, EC 3.5.4.3
   H2O + H+ + Guanine => NH3 + XAN  (cytosol)

17. Xanthine:NAD+ oxidoreductase, EC 1.17.1.4, 1.1.1.204
   H2O + NAD + HYXN <=> NADH + H+ + XAN  (cytosol)

18. xanthine:NAD+ oxidoreductase, EC 1.17.1.4, 1.1.1.204
   H2O + NAD + XAN => NADH + H+ + Urate  (cytosol)

19. XMP:pyrophosphate phosphoribosyltransferase, EC 2.4.2.22, 2.4.2.8
   PRPP + XAN => PPi + XMP  (cytosol)

20. IMP:NAD+ oxidoreductase, EC 1.1.1.205
   H2O + NAD + IMP <=> NADH + H+ + XMP  (cytosol)

21. Xanthosine-5'-phosphate:ammonia ligase (AMP-forming), EC 6.3.4.1, 6.3.5.2
   ATP + NH3 + XMP <=> PPi + AMP + H+ + GMP  (cytosol)

22. Xanthosine-5'-phosphate:L-glutamine amido-ligase (AMP-forming), EC 6.3.5.2
   H2O + ATP + L-Glutamine + XMP => PPi + AMP + L-Glutamate + H+ + GMP  (cytosol)

23. Xanthosine 5'-phosphate phosphohydrolase, EC 3.1.3.5, 3.1.3.5
   H2O + XMP => Phosphate + H+ + Xanthosine  (cytosol)

24. Xanthosine:orthophosphate ribosyltransferase, EC 2.4.2.1
   Phosphate + H+ + Xanthosine <=> XAN + Ribose 1-phosphate  (cytosol)

25. inosine:orthophosphate ribosyltransferase, EC 2.4.2.1, 2.4.2.15
   Phosphate + H+ + Inosine <=> HYXN + Ribose 1-phosphate  (cytosol)

26. IMP:pyrophosphate phosphoribosyltransferase, EC 2.4.2.8
   PRPP + HYXN => PPi + IMP  (cytosol)

27. Inosine 5'-monophosphate phosphohydrolase, EC 3.1.3.5, 3.1.3.5
   H2O + IMP => Phosphate + H+ + Inosine  (cytosol)

28. IMP 1,2-hydrolase (decyclizing), EC 3.5.4.10
   H2O + IMP <=> FAICAR  (cytosol)

29. IMP:L-aspartate ligase (GDP-forming), EC 6.3.4.4
   GTP + L-Aspartate + IMP <=> Phosphate + GDP + 2 H+ + Adenylosuccinate  (cytosol)

30. N6-(1,2-Dicarboxyethyl)AMP AMP-lyase, EC 4.3.2.2
   Adenylosuccinate <=> AMP + Fumarate  (cytosol)

31. 1-(5'-Phosphoribosyl)-5-amino-4-(N-succinocarboxamide)-imidazole, EC 4.3.2.2
   SAICAR <=> Fumarate + AICAR  (cytosol)

32. 10-Formyltetrahydrofolate:5'-phosphoribosyl-5-amino-4-, EC 2.1.2.3
   10-Formyltetrahydrofolate + AICAR => Tetrahydrofolate + FAICAR  (cytosol)

33. Deoxyinosine:orthophosphate ribosyltransferase, EC 2.4.2.1, 2.4.2.4
   Phosphate + H+ + Deoxyinosine <=> HYXN + deoxyribose-1-phosphate  (cytosol)

34. Adenosine 5'-monophosphate phosphohydrolase, EC 3.1.3.5, 3.1.3.5
   H2O + AMP => Phosphate + H+ + Adenosine  (cytosol)

35. Guanosine 5'-triphosphate pyrophosphohydrolase, EC 3.6.1.8, 3.6.1.19
   H2O + GTP => PPi + GMP  (cytosol)

36. ATP:GTP 3'-pyrophosphotransferase, EC 2.7.6.5
   ATP + GTP => AMP + Guanosine 5'-triphosphate,3'-diphosphate  (cytosol)

37. GTP:pyruvate O2-phosphotransferase, EC 2.7.1.40
   GDP + Phosphoenolpyruvate => Pyruvate + GTP  (cytosol)

38. GTP pyrophosphate-lyase (cyclizing), EC 4.6.1.1, 4.6.1.2
   GTP => PPi + cGMP  (cytosol)

39. Inosine 5'-triphosphate pyrophosphohydrolase, EC 3.6.1.8, 3.6.1.19
   H2O + ITP => PPi + IMP  (cytosol)

40. ADPribose ribophosphohydrolase, EC 3.6.1.13
   H2O + ADPribose => AMP + ribose-5-phosphate  (cytosol)

41. 5-Phosphoribosylamine:pyrophosphate phosphoribosyltransferase, EC 2.4.2.14
   H2O + L-Glutamine + PRPP => PPi + L-Glutamate + 5-Phosphoribosylamine  (cytosol)

42. 5-Phospho-D-ribosylamine:glycine ligase (ADP-forming), EC 6.3.4.13
   ATP + Glycine + 5-Phosphoribosylamine => ADP + Phosphate + H+ + GAR  (cytosol)

43. 10-Formyltetrahydrofolate:5'-phosphoribosylglycinamide, EC 2.1.2.2
   10-Formyltetrahydrofolate + GAR => H+ + Tetrahydrofolate + N-Formyl-GAR  (cytosol)

44. 5'-Phosphoribosylformylglycinamide:L-glutamine amido-ligase, EC 6.3.5.3
   H2O + ATP + L-Glutamine + N-Formyl-GAR => ADP + Phosphate + L-Glutamate + H+ + 5'-Phosphoribosylformylglycinamidine  (cytosol)

45. 2-(Formamido)-N1-(5-phosphoribosyl)acetamidine cyclo-ligase, EC 6.3.3.1
   ATP + 5'-Phosphoribosylformylglycinamidine <=> ADP + Phosphate + H+ + AIR  (cytosol)

46. XTP pyrophosphohydrolase, EC 3.6.1.19
   H2O + XTP => PPi + XMP  (cytosol)

47. 2'-Deoxyinosine-5'-triphosphate pyrophosphohydrolase, EC 3.6.1.19
   H2O + dITP => PPi + dIMP  (cytosol)

48. 2',3'-Cyclic AMP 3'-nucleotidohydrolase, EC 3.1.4.16
   H2O + 2',3'-Cyclic AMP => 3'-AMP  (cytosol)

49. 3'-Adenosine monophosphate phosphohydrolase, EC 3.1.3.6
   H2O + 3'-AMP => Phosphate + H+ + Adenosine  (cytosol)

50. 1-(5'-Phosphoribosyl)-5-amino-4-imidazolecarboxamide:pyrophosphate, EC 2.4.2.7
   PRPP + 5-Amino-4-imidazolecarboxyamide => PPi + AICAR  (cytosol)

51. 1-(5-Phosphoribosyl)-5-amino-4-carboxyimidazole:L-aspartate ligase, EC 6.3.2.6
   ATP + L-Aspartate + 5'-Phosphoribosyl-4-carboxy-5-aminoimidazole => ADP + Phosphate + 2 H+ + SAICAR  (cytosol)

52. 2',3'-Cyclic GMP 3'-nucleotidohydrolase, EC 3.1.4.16
   H2O + 2',3'-Cyclic GMP => Gp  (cytosol)

53. Guanosine 3'-phosphate phosphohydrolase, EC 3.1.3.6
   H2O + Gp => Phosphate + H+ + Guanosine  (cytosol)

54. 5-carboxyamino-1-(5-phospho-D-ribosyl)imidazole carboxymutase, EC 5.4.99.18
   5'-Phosphoribosyl-4-carboxy-5-aminoimidazole => H+ + 5-phosphoribosyl-5-carboxyaminoimidazole  (cytosol)

55. Ribonucleotide reductase: GTP, EC 1.17.4.2
   GTP + trdrd => H2O + dGTP + trdox  (cytosol)

56. 2'-Deoxyguanosine 5'-triphosphate pyrophosphohydrolase, EC 3.6.1.19
   H2O + dGTP => PPi + dGMP  (cytosol)

57. 2'-Deoxyguanosine 5'-monophosphate phosphohydrolase, EC 3.1.3.5, 3.1.3.5
   H2O + dGMP => Phosphate + H+ + Deoxyguanosine  (cytosol)

58. dGTP triphosphohydrolase, EC 3.1.5.1
   H+ + Deoxyguanosine + Triphosphate => H2O + dGTP  (cytosol)

59. ATP:(d)GMP phosphotransferase, EC 2.7.4.12, 2.7.4.8
   ATP + dGMP <=> ADP + dGDP  (cytosol)

60. dATP:pyruvate O2-phosphotransferase, EC 2.7.1.40
   Phosphoenolpyruvate + dGDP => Pyruvate + dGTP  (cytosol)

Subsystem: Purine metabolism